Pathway: Glycerophospholipid metabolism - Mycolicibacterium psychrotolerans
KEGG pathway mpsc00564
Organism: Mycolicibacterium psychrotolerans (Prokaryotes > Bacteria > Actinomycetota > Mycolicibacterium)
The steps and any description are KEGG's general ones. This genome's genes are matched to them by orthology.
Class: Metabolism > Lipid metabolism

Phosphatidylethanolamine (PE) biosynthesis, PA => PS => PE (module M00093, complete in this genome)
Step 1: Phosphatidate => CDP-diacylglycerol. CTP + Phosphatidate <=> Diphosphate + CDP-diacylglycerol (R01799, EC 2.7.7.41). Catalysed by phosphatidate cytidylyltransferase: cdsA (MPSYJ_44240).
Step 2: CDP-diacylglycerol => Phosphatidylserine. CDP-diacylglycerol + L-Serine <=> CMP + Phosphatidylserine (R01800, EC 2.7.8.8). Catalysed by CDP-diacylglycerol---serine O-phosphatidyltransferase: MPSYJ_03260.
Step 3: Phosphatidylserine => Phosphatidylethanolamine. Phosphatidylserine <=> Phosphatidylethanolamine + CO2 (R02055, EC 4.1.1.65). Catalysed by phosphatidylserine decarboxylase: psd (MPSYJ_03250).

Further reactions
* 1,2-Diacyl-sn-glycerol => Phosphatidate. ATP + 1,2-Diacyl-sn-glycerol <=> ADP + Phosphatidate (R02240, EC 2.7.1.107). Catalysed by diacylglycerol kinase (ATP): MPSYJ_30130.
* sn-Glycero-3-phosphocholine => sn-Glycerol 3-phosphate + Choline. sn-Glycero-3-phosphocholine + H2O <=> Choline + sn-Glycerol 3-phosphate (R01030, EC 3.1.4.46). Catalysed by glycerophosphoryl diester phosphodiesterase: MPSYJ_12130, MPSYJ_49520.
* sn-Glycerol 3-phosphate <=> Glycerone phosphate. sn-Glycerol 3-phosphate + NAD+ <=> Glycerone phosphate + NADH + H+ (R00842, EC 1.1.1.94). Catalysed by glycerol-3-phosphate dehydrogenase (NAD(P)+): gpsA2 (MPSYJ_01510), gpsA (MPSYJ_45230).
* 1-Acyl-sn-glycerol 3-phosphate => Phosphatidate. Phosphatidate + CoA <=> 1-Acyl-sn-glycerol 3-phosphate + Acyl-CoA (R02241, EC 2.3.1.51). Catalysed by 1-acyl-sn-glycerol-3-phosphate acyltransferase: MPSYJ_31160.
* sn-Glycerol 3-phosphate <=> Glycerone phosphate. sn-Glycerol 3-phosphate + NADP+ <=> Glycerone phosphate + NADPH + H+ (R00844, EC 1.1.1.94). Catalysed by glycerol-3-phosphate dehydrogenase (NAD(P)+): gpsA2, gpsA.
* sn-Glycerol 3-phosphate <=> Glycerone phosphate. sn-Glycerol 3-phosphate + FAD <=> Glycerone phosphate + FADH2 (R00848, EC 1.1.5.3). Catalysed by glycerol-3-phosphate dehydrogenase: MPSYJ_28520, glpD1 (MPSYJ_30160), glpD2 (MPSYJ_51020).
* sn-Glycerol 3-phosphate => 1-Acyl-sn-glycerol 3-phosphate. sn-Glycerol 3-phosphate + Acyl-CoA <=> 1-Acyl-sn-glycerol 3-phosphate + CoA (R00851, EC 2.3.1.15). Catalysed by glycerol-3-phosphate O-acyltransferase: MPSYJ_27480.
* sn-Glycero-3-phosphoethanolamine => Ethanolamine + sn-Glycerol 3-phosphate. sn-Glycero-3-phosphoethanolamine + H2O <=> Ethanolamine + sn-Glycerol 3-phosphate (R01470, EC 3.1.4.46). Catalysed by glycerophosphoryl diester phosphodiesterase: MPSYJ_12130, MPSYJ_49520.
* CDP-diacylglycerol => Phosphatidylglycerophosphate. CDP-diacylglycerol + sn-Glycerol 3-phosphate <=> CMP + Phosphatidylglycerophosphate (R01801, EC 2.7.8.5). Catalysed by CDP-diacylglycerol---glycerol-3-phosphate 3-phosphatidyltransferase: pgsA_2 (MPSYJ_42890).
* CDP-diacylglycerol + Phosphatidylglycerol => Cardiolipin. Phosphatidylglycerol + CDP-diacylglycerol <=> Cardiolipin + CMP (R02030, EC 2.7.8.41). Catalysed by cardiolipin synthase (CMP-forming): MPSYJ_36730.

Modules complete in this genome
* Phosphatidylethanolamine (PE) biosynthesis, PA => PS => PE (M00093)
